Redox homeostasis > controlled reactive oxygen generation
Selaginella moellendorffii, MapMan bin assignment (PLAZA 5.0)

Identifier: 10.1
Parent bin: Redox homeostasis
Child terms with annotated genes: Redox homeostasis > controlled reactive oxygen generation > NADPH-oxidase (Rboh) (12); Redox homeostasis > controlled reactive oxygen generation > xanthine dehydrogenase (1)

Redox homeostasis > controlled reactive oxygen generation > NADPH-oxidase (Rboh) (12):
SMO143G0173 SMO352G0066 SMO164G0192 SMO337G0015 SMO116G0282 SMO174G0084 SMO364G0283 SMO134G0049 SMO356G0487 SMO367G0483 SMO347G0176 SMO112G0039

Redox homeostasis > controlled reactive oxygen generation > xanthine dehydrogenase (1):
- SMO351G0580
